(S)-allantoin degradation in Oreochromis aureus

Class: Nitrogen metabolism. Proteins placed by automatic annotation (unreviewed entries).

Sub-pathway: allantoate from (S)-allantoin
Step 1 of 1: allantoinase (EC 3.5.2.5). Genes: zgc:103559 (A0A668UK79)
  (S)-allantoin + H2O = allantoate + H(+) [RHEA:17029]
